EMBL GEMs Parageobacillus toebii NBRC 107807: genome-scale metabolic model of Parageobacillus toebii NBRC 107807
Built automatically with CarveMe from the RefSeq genome (Machado et al. 2018, PMID 30192979).

The model has 1485 reactions, 1049 metabolites and 780 genes. Metabolites by compartment: cytosol 712, extracellular space 174, periplasm 163.
The model file names no subsystems; reactions are grouped by the subsystem or pathway that their identifiers have in BiGG, VMH, KEGG or MetaCyc, so a group may be only a fragment of its pathway.

Subsystems (reactions, genes):
- Exchange and demand reactions: 176, 0
- Glycerophospholipid metabolism: 104, 14
- Cofactor and Prosthetic Group Biosynthesis: 97, 92
- Nucleotide Salvage Pathway: 94, 48
- Transport, Inner Membrane: 93, 35
- Alternate Carbon Metabolism: 81, 68
- Transport: 78, 79
- Transport, Outer Membrane Porin: 77, 2
- Cell Envelope Biosynthesis: 73, 36
- Membrane Lipid Metabolism: 45, 21
- Transport, extracellular: 32, 34
- Arginine and proline metabolism: 31, 35
- Inorganic Ion Transport and Metabolism: 27, 6
- Amino acids and related molecules: 24, 22
- Tyrosine, Tryptophan, and Phenylalanine Metabolism: 21, 23
- Methionine Metabolism: 20, 11
- Reactions with no subsystem: 20, 18
- Valine, leucine, and isoleucine metabolism: 19, 15
- Glycolysis / Gluconeogenesis: 19, 28
- Purine and Pyrimidine Biosynthesis: 17, 19
- Transport, Outer Membrane: 14, 2
- Threonine and Lysine Metabolism: 14, 19
- Cysteine Metabolism: 13, 16
- Oxidative Phosphorylation: 13, 13
- Citric Acid Cycle: 12, 15
- Carbohydrates and related molecules: 12, 9
- Histidine metabolism: 11, 12
- Pyruvate metabolism: 10, 13
- Folate Metabolism: 10, 9
- Nucleotides and nucleic acids: 9, 7
- Pentose phosphate pathway: 9, 9
- 4 hydroxyphenylacetate catabolism: 8, 5
- Glycine and Serine Metabolism: 8, 11
- Alanine and Aspartate Metabolism: 7, 9
- Valine, leucine and isoleucine degradation: 7, 9
- Nitrogen metabolism: 7, 3
- Lipids: 6, 7
- Sulfur metabolism: 6, 2
- Anaplerotic Reactions: 6, 6
- Murein Recycling: 5, 7
- Coenzymes and prosthetic groups: 5, 4
- Amino Acid Metabolism: 5, 4
- NAD Metabolism: 5, 4
- Nucleotide Metabolism: 4, 4
- TCA cycle: 4, 5
- Methylglyoxal Metabolism: 4, 8
- Butanoate metabolism: 4, 5
- Membrane bioenergetics: 4, 8
- Pyrimidine metabolism: 4, 3
- Fatty acid activation: 4, 4
- Galactose metabolism: 4, 2
- Glutamate metabolism: 4, 7
- Fatty Acid Degradation: 3, 9
- Glycerolipid metabolism: 3, 6
- Other Amino Acid Metabolism: 3, 3
- Aromatic Compound degradation: 3, 1
- Aromatic Compounds Degradation, Toluene Pathway: 3, 1
- Purine metabolism: 3, 3
- Energy Metabolism: 3, 1
- Glyoxylate and dicarboxylate metabolism: 3, 7
- Glyoxylate Metabolism: 3, 3
- Mannan Metabolism: 3, 1
- Murein Biosynthesis: 3, 3
- PHAs Metabolism: 2, 0
- Propanoate metabolism: 2, 4
- 1 2 Propanediol Catabolism: 2, 1
- Glycine, serine and threonine metabolism: 2, 3
- Riboflavin metabolism: 2, 2
- Fructose and mannose metabolism: 2, 2
- Phosphate and sulfur: 2, 0
- Photosynthesis: 2, 1
- Tyrosine metabolism: 2, 2
- Biomass and maintenance functions: 2, 3
- Pentose and glucuronate interconversions: 2, 1
- Ubiquinone and other terpenoid-quinone biosynthesis: 1, 1
- Benzoate degradation: 1, 3
- Urea cycle and metabolism of amino groups: 1, 1
- Vitamins & Cofactor Biosynthesis: 1, 1
- Alternate Carbon, Butanediol Metabolism: 1, 3
- Pyruvate Met: 1, 1
- Transport of unknown mechanism: 1, 0
- Purine metabolism (De novo): 1, 2
- Stickland Reaction: 1, 1
- Redox Metabolism: 1, 2
- ATP-driven transport: 1, 3
- Alternate Carbon and Nitrogen source, Amines and Polyamines Metabolism: 1, 1
- Other function: 1, 1
- Fatty Acid Metabolism: 1, 0
- Folate biosynthesis: 1, 1
- Aromatic Compounds Degradation, B Ketoadipate pathway: 1, 1
- Methane metabolism: 1, 3
- Respiratory chain: 1, 0
- Glycolysis: 1, 0
- One carbon pool by folate: 1, 1
- Glutathione metabolism: 1, 2
- Terpenoid backbone biosynthesis: 1, 1
- Citrate cycle (TCA cycle): 1, 1
- Central Metabolism: 1, 1
- Channel-type facilitator: 1, 6
- Starch and sucrose metabolism: 1, 2
- Inositol phosphate metabolism: 1, 0
- Inositol Metabolism: 1, 1
- Wood Ljungadhl Pathway: 1, 0
- Nicotinate and nicotinamide metabolism: 1, 1
- Photorespiration/Glyoxylate Degredation: 1, 1
- Aromatic Acid Breakdown: 1, 1
- Vitamins and Cofactor Biosynthesis: 1, 1
- Starch metabolism: 1, 1
- Raffinose Metabolism: 1, 1
- Alternate Carbon source: 1, 1
- Nucleotides: 1, 1
- Alanine, aspartate and glutamate metabolism: 1, 1
- SUCC transport: 1, 1
- Cofactor and Prosthetic Group Metabolism: 1, 5
- Glycine, serine, alanine, and threonine metabolism: 1, 0
- Thiamine metabolism: 1, 1
- Tryptophan metabolism: 1, 2
- Aminosugar metabolism: 1, 1

Biomass reaction Biomass reaction: 0.000215957 10-Formyltetrahydrofolate + 0.497466 L-Alanine + 0.000215957 S-Adenosyl-L-methionine + 0.286451 L-Arginine + 0.233442 L-Asparagine + 0.233442 L-Aspartate + 52.4155 ATP + 0.00504062 Calcium + 0.00504062 Chloride + 0.000557809 Coenzyme A + 9.68419e-05 Co2+ + 0.129292 CTP + 0.000686609 Cu2+ + 0.0886878 L-Cysteine + 0.0253397 DATP + 0.0261638 DCTP + 0.0261638 DGTP + 0.0253397 DTTP + 0.000215957 Flavin adenine dinucleotide oxidized + 0.00650293 Fe2+ + 0.00756142 Fe3+ + 0.254849 L-Glutamine + 0.254849 L-Glutamate + 0.59329 Glycine + 0.208303 GTP + 47.0666 H2O + 0.0917461 L-Histidine + 0.281354 L-Isoleucine + 0.189029 Potassium + 0.436303 L-Leucine + 0.332324 L-Lysine + 0.148832 L-Methionine + 0.00840103 Magnesium + 0.000215957 5,10-Methylenetetrahydrofolate + 0.000669178 Mn2+ + 9.68419e-05 Menaquinol 8 + 0.00177318 Nicotinamide adenine dinucleotide + 0.000432883 Nicotinamide adenine dinucleotide phosphate + 0.179414 L-Phenylalanine + 0.214074 L-Proline + 0.000215957 Pyridoxal 5'-phosphate + 0.000215957 Riboflavin + 0.208977 L-Serine + 0.004201 Sulfate + 0.000215957 5,6,7,8-Tetrahydrofolate + 0.000215957 Thiamine diphosphate + 0.245675 L-Threonine + 0.0550478 L-Tryptophan + 0.133541 L-Tyrosine + 0.0968419 Undecaprenyl-diphospho-N-acetylmuramoyl-(N-acetylglucosamine)-L-ala-D-glu-meso-2,6-diaminopimeloyl-D-ala-D-ala + 0.139553 UTP + 0.409798 L-Valine + 0.000330231 Zinc => 52.2462 ADP + 52.2462 H+ + 52.242 Phosphate + 0.749462 Diphosphate